Organism: Pandoraea terrigena. Proteins placed by automatic annotation (unreviewed entries).

Sub-pathway: D-glyceraldehyde 3-phosphate and glycerone phosphate from D-glucose
Step 2 of 4: glucose-6-phosphate isomerase (EC 5.3.1.9). Genes: pgi (PTE31013_02663, A0A5E4VFV6)
  alpha-D-glucose 6-phosphate = beta-D-fructose 6-phosphate [RHEA:11816]
Step 4 of 4: fructose-bisphosphate aldolase (EC 4.1.2.13). Genes: PTE31013_03753 (A0A5E4X8U0)
  beta-D-fructose 1,6-bisphosphate = D-glyceraldehyde 3-phosphate + dihydroxyacetone phosphate [RHEA:14729]

Sub-pathway: D-glyceraldehyde 3-phosphate from glycerone phosphate
Step 1 of 1: triose-phosphate isomerase (EC 5.3.1.1). Genes: tpiA (PTE31013_01731, A0A5E4U1I5)
  D-glyceraldehyde 3-phosphate = dihydroxyacetone phosphate [RHEA:18585]

Sub-pathway: pyruvate from D-glyceraldehyde 3-phosphate
Step 2 of 5: phosphoglycerate kinase (EC 2.7.2.3). Genes: pgk (PTE31013_03755, A0A5E4X8P4)
  (2R)-3-phosphoglycerate + ATP = (2R)-3-phospho-glyceroyl phosphate + ADP [RHEA:14801]
Step 3 of 5: phosphoglycerate mutase (2,3-diphosphoglycerate-dependent) (EC 5.4.2.11); phosphoglycerate mutase (2,3-diphosphoglycerate-independent) (EC 5.4.2.12). Genes: gpmA_1 (PTE31013_00527, A0A5E4S2J6)
  (2R)-2-phosphoglycerate = (2R)-3-phosphoglycerate [RHEA:15901]
Step 4 of 5: phosphopyruvate hydratase (EC 4.2.1.11). Genes: eno_1 (PTE31013_01755, A0A5E4U1K3)
  (2R)-2-phosphoglycerate = phosphoenolpyruvate + H2O [RHEA:10164]
Step 5 of 5: pyruvate kinase (EC 2.7.1.40). Genes: pykA (PTE31013_03754, A0A5E4X8G8)
  pyruvate + ATP = phosphoenolpyruvate + ADP + H(+) [RHEA:18157]

Pathway: glycolysis (carbohydrate degradation) in Pandoraea terrigena.
